A KEGG organism pathway
Organism: Bactrocera dorsalis (oriental fruit fly) (Eukaryotes > Animals > Insects > Diptera)
Genes are placed on KEGG's reference pathway by orthology. The organism may not use every step.

[Reaction sequence 1]
1) 1-Phosphatidyl-D-myo-inositol => 1-Phosphatidyl-1D-myo-inositol 4-phosphate. ATP + 1-Phosphatidyl-D-myo-inositol <=> ADP + 1-Phosphatidyl-1D-myo-inositol 4-phosphate (R03361, EC 2.7.1.67). Catalysed by phosphatidylinositol 4-kinase A: Pi4KIIIalpha (105226127); phosphatidylinositol 4-kinase type 2: Pi4KIIalpha (105228519); phosphatidylinositol 4-kinase B: fwd (105226463).
2) 1-Phosphatidyl-1D-myo-inositol 4-phosphate => 1-Phosphatidyl-D-myo-inositol 4,5-bisphosphate. ATP + 1-Phosphatidyl-1D-myo-inositol 4-phosphate <=> ADP + 1-Phosphatidyl-D-myo-inositol 4,5-bisphosphate (R03469, EC 2.7.1.68). Catalysed by 1-phosphatidylinositol-4-phosphate 5-kinase: PIP5K59B (105225374), sktl (105225446), PIP4K (105224919).
3) 1-Phosphatidyl-D-myo-inositol 4,5-bisphosphate => D-myo-Inositol 1,4,5-trisphosphate. 1-Phosphatidyl-D-myo-inositol 4,5-bisphosphate + H2O <=> D-myo-Inositol 1,4,5-trisphosphate + 1,2-Diacyl-sn-glycerol (R03435, EC 3.1.4.11). Catalysed by phosphatidylinositol phospholipase C, gamma-1: sl (105224228); phosphatidylinositol phospholipase C, beta: Plc21C (105232848), norpA (105232178).
4) D-myo-Inositol 1,4,5-trisphosphate => 1D-myo-Inositol 1,3,4,5-tetrakisphosphate. ATP + D-myo-Inositol 1,4,5-trisphosphate <=> ADP + 1D-myo-Inositol 1,3,4,5-tetrakisphosphate (R03433, EC 2.7.1.127). Catalysed by 1D-myo-inositol-triphosphate 3-kinase: 105230384, IP3K1 (105223389).

[Reaction sequence 2]
1) 1D-myo-Inositol 1,3,4,5-tetrakisphosphate => 1D-myo-Inositol 1,3,4-trisphosphate. 1D-myo-Inositol 1,3,4,5-tetrakisphosphate + H2O <=> 1D-myo-Inositol 1,3,4-trisphosphate + Orthophosphate (R03430, EC 3.1.3.56). Catalysed by inositol polyphosphate 5-phosphatase INPP5A: 5PtaseI (105228004); inositol polyphosphate 5-phosphatase INPP5J/K: 105234217.
2) 1D-myo-Inositol 1,3,4-trisphosphate => D-myo-Inositol 3,4-bisphosphate. 1D-myo-Inositol 1,3,4-trisphosphate + H2O <=> D-myo-Inositol 3,4-bisphosphate + Orthophosphate (R03427, EC 3.1.3.57). Catalysed by inositol polyphosphate 1-phosphatase: Ipp (105227534).
3) D-myo-Inositol 3,4-bisphosphate => 1D-myo-Inositol 3-phosphate. D-myo-Inositol 3,4-bisphosphate + H2O <=> 1D-myo-Inositol 3-phosphate + Orthophosphate (R04372, EC 3.1.3.66). Catalysed by inositol polyphosphate-4-phosphatase: 105222773.
4) 1D-myo-Inositol 3-phosphate => myo-Inositol. 1D-myo-Inositol 3-phosphate + H2O <=> myo-Inositol + Orthophosphate (R01187, EC 3.1.3.25). Catalysed by myo-inositol-1(or 4)-monophosphatase: 105224163, 105224165, 105227982, 105224164.

[Reaction sequence 3 (genes listed for only part of it)]
1) 1D-myo-Inositol 1,3,4-trisphosphate => 1D-myo-Inositol 1,3,4,6-tetrakisphosphate. Reaction R03429. No gene is listed for this step.
2) 1D-myo-Inositol 1,3,4,6-tetrakisphosphate => 1D-myo-Inositol 1,3,4,5,6-pentakisphosphate. ATP + 1D-myo-Inositol 1,3,4,6-tetrakisphosphate <=> ADP + 1D-myo-Inositol 1,3,4,5,6-pentakisphosphate (R03478, EC 2.7.1.140). Catalysed by inositol-polyphosphate multikinase: Ipk2 (105222759).
3) 1D-myo-Inositol 1,3,4,5,6-pentakisphosphate => Phytic acid. Phytic acid + ADP <=> 1D-myo-Inositol 1,3,4,5,6-pentakisphosphate + ATP (R05202, EC 2.7.1.158). Catalysed by inositol-pentakisphosphate 2-kinase: Ipk1 (105225450).

[Further reactions]
1-Phosphatidyl-D-myo-inositol => Inositol 1-phosphate. 1-Phosphatidyl-D-myo-inositol + H2O <=> Inositol 1-phosphate + 1,2-Diacyl-sn-glycerol (R03332, EC 3.1.4.11). Catalysed by phosphatidylinositol phospholipase C, gamma-1: sl; phosphatidylinositol phospholipase C, beta: Plc21C, norpA.
Inositol 1-phosphate => myo-Inositol. Inositol 1-phosphate + H2O <=> myo-Inositol + Orthophosphate (R01185, EC 3.1.3.25). Catalysed by myo-inositol-1(or 4)-monophosphatase: 105224163, 105224165, 105227982, 105224164.
3-Oxopropanoate => Acetyl-CoA. 3-Oxopropanoate + CoA + NAD+ <=> Acetyl-CoA + CO2 + NADH + H+ (R00705, EC 1.2.1.18, 1.2.1.27). Catalysed by malonate-semialdehyde dehydrogenase (acetylating) / methylmalonate-semialdehyde dehydrogenase: 105230362.
3-Oxopropanoate => Acetyl-CoA. 3-Oxopropanoate + CoA + NADP+ <=> Acetyl-CoA + CO2 + NADPH + H+ (R00706, EC 1.2.1.18). Catalysed by malonate-semialdehyde dehydrogenase (acetylating) / methylmalonate-semialdehyde dehydrogenase: 105230362.
Glycerone phosphate => D-Glyceraldehyde 3-phosphate. D-Glyceraldehyde 3-phosphate <=> Glycerone phosphate (R01015, EC 5.3.1.1). Catalysed by triosephosphate isomerase (TIM): Tpi (105231795).
myo-Inositol => D-Glucuronate. myo-Inositol + Oxygen <=> D-Glucuronate + H2O (R01184, EC 1.13.99.1). Catalysed by inositol oxygenase: 105226135.
myo-Inositol => 1-Phosphatidyl-D-myo-inositol. CDP-diacylglycerol + myo-Inositol <=> CMP + 1-Phosphatidyl-D-myo-inositol (R01802, EC 2.7.8.11). Catalysed by CDP-diacylglycerol--inositol 3-phosphatidyltransferase: Pis (105226168).
1-Phosphatidyl-D-myo-inositol => 1-Phosphatidyl-1D-myo-inositol 3-phosphate. ATP + 1-Phosphatidyl-D-myo-inositol <=> ADP + 1-Phosphatidyl-1D-myo-inositol 3-phosphate (R03362, EC 2.7.1.137, 2.7.1.154). Catalysed by phosphatidylinositol 3-kinase: Pi3K59F (105227287); phosphatidylinositol-4-phosphate 3-kinase: Pi3K68D (105224763).
1-Phosphatidyl-D-myo-inositol 4,5-bisphosphate => 1-Phosphatidyl-1D-myo-inositol 4-phosphate. 1-Phosphatidyl-D-myo-inositol 4,5-bisphosphate + H2O <=> 1-Phosphatidyl-1D-myo-inositol 4-phosphate + Orthophosphate (R04404, EC 3.1.3.36). Catalysed by inositol polyphosphate 5-phosphatase INPP5B/F: Ocrl (105228828); inositol polyphosphate 5-phosphatase INPP5E: INPP5E (105223927); synaptojanin: Synj (105228179).
1-Phosphatidyl-1D-myo-inositol 4-phosphate => 1-Phosphatidyl-1D-myo-inositol 3,4-bisphosphate. ATP + 1-Phosphatidyl-1D-myo-inositol 4-phosphate <=> ADP + 1-Phosphatidyl-1D-myo-inositol 3,4-bisphosphate (R05795, EC 2.7.1.154). Catalysed by phosphatidylinositol-4-phosphate 3-kinase: Pi3K68D.
1-Phosphatidyl-1D-myo-inositol 3,4-bisphosphate => 1-Phosphatidyl-1D-myo-inositol 3-phosphate. 1-Phosphatidyl-1D-myo-inositol 3,4-bisphosphate + H2O <=> 1-Phosphatidyl-1D-myo-inositol 3-phosphate + Orthophosphate (R07299, EC 3.1.3.66). Catalysed by inositol polyphosphate-4-phosphatase: 105222773.
1-Phosphatidyl-1D-myo-inositol 3-phosphate => 1-Phosphatidyl-1D-myo-inositol 3,5-bisphosphate. ATP + 1-Phosphatidyl-1D-myo-inositol 3-phosphate <=> ADP + 1-Phosphatidyl-1D-myo-inositol 3,5-bisphosphate (R05802, EC 2.7.1.150). Catalysed by 1-phosphatidylinositol-3-phosphate 5-kinase: 105230700.
1-Phosphatidyl-1D-myo-inositol 3,5-bisphosphate => 1-Phosphatidyl-1D-myo-inositol 5-phosphate. 1-Phosphatidyl-1D-myo-inositol 3,5-bisphosphate + H2O <=> 1-Phosphatidyl-1D-myo-inositol 5-phosphate + Orthophosphate (R10928, EC 3.1.3.95). Catalysed by myotubularin-related protein 1/2: mtm (105225654); myotubularin-related protein 3/4: 105227489; myotubularin-related protein 6/7/8: Mtmr6 (105230499); myotubularin-related protein 14: EDTP (105229147).
1-Phosphatidyl-D-myo-inositol 4,5-bisphosphate => Phosphatidylinositol-3,4,5-trisphosphate. ATP + 1-Phosphatidyl-D-myo-inositol 4,5-bisphosphate <=> ADP + Phosphatidylinositol-3,4,5-trisphosphate (R04545, EC 2.7.1.153). Catalysed by phosphatidylinositol-4,5-bisphosphate 3-kinase catalytic subunit alpha/beta/delta: Pi3K92E (105233251).
Phosphatidylinositol-3,4,5-trisphosphate => 1-Phosphatidyl-1D-myo-inositol 3,4-bisphosphate. Phosphatidylinositol-3,4,5-trisphosphate + H2O <=> 1-Phosphatidyl-1D-myo-inositol 3,4-bisphosphate + Orthophosphate (R09827, EC 3.1.3.36). Catalysed by inositol polyphosphate 5-phosphatase INPP5B/F: Ocrl; inositol polyphosphate 5-phosphatase INPP5E: INPP5E; synaptojanin: Synj.
1-Phosphatidyl-1D-myo-inositol 3,5-bisphosphate => 1-Phosphatidyl-1D-myo-inositol 3-phosphate. 1-Phosphatidyl-1D-myo-inositol 3,5-bisphosphate + H2O <=> 1-Phosphatidyl-1D-myo-inositol 3-phosphate + Orthophosphate (R12124, EC 3.1.3.-). Catalysed by phosphatidylinositol 3,5-bisphosphate 5-phosphatase: FIG4 (105223391).
1-Phosphatidyl-1D-myo-inositol 4-phosphate => 1-Phosphatidyl-D-myo-inositol. 1-Phosphatidyl-1D-myo-inositol 4-phosphate + H2O <=> 1-Phosphatidyl-D-myo-inositol + Orthophosphate (R11680, EC 3.1.3.-). Catalysed by phosphatidylinositol 4-phosphatase: Sac1 (105224977); phosphatidylinositol 4-phosphatase: sp3 (105229777).
D-myo-Inositol 1,4,5-trisphosphate => 1D-myo-Inositol 1,4-bisphosphate. D-myo-Inositol 1,4,5-trisphosphate + H2O <=> 1D-myo-Inositol 1,4-bisphosphate + Orthophosphate (R03394, EC 3.1.3.56). Catalysed by inositol polyphosphate 5-phosphatase INPP5A: 5PtaseI; inositol polyphosphate 5-phosphatase INPP5J/K: 105234217.
1D-myo-Inositol 1,4-bisphosphate => myo-Inositol 4-phosphate. 1D-myo-Inositol 1,4-bisphosphate + H2O <=> myo-Inositol 4-phosphate + Orthophosphate (R03393, EC 3.1.3.57). Catalysed by inositol polyphosphate 1-phosphatase: Ipp.
myo-Inositol 4-phosphate => myo-Inositol. myo-Inositol 4-phosphate + H2O <=> myo-Inositol + Orthophosphate (R01186, EC 3.1.3.25). Catalysed by myo-inositol-1(or 4)-monophosphatase: 105224163, 105224165, 105227982, 105224164.
D-myo-Inositol 1,4,5-trisphosphate => 1D-myo-Inositol 1,4,5,6-tetrakisphosphate. ATP + D-myo-Inositol 1,4,5-trisphosphate <=> ADP + 1D-myo-Inositol 1,4,5,6-tetrakisphosphate (R05800, EC 2.7.1.151). Catalysed by inositol-polyphosphate multikinase: Ipk2.
1D-myo-Inositol 1,4,5,6-tetrakisphosphate => 1D-myo-Inositol 1,3,4,5,6-pentakisphosphate. ATP + 1D-myo-Inositol 1,4,5,6-tetrakisphosphate <=> ADP + 1D-myo-Inositol 1,3,4,5,6-pentakisphosphate (R05801, EC 2.7.1.151). Catalysed by inositol-polyphosphate multikinase: Ipk2.
1D-myo-Inositol 1,3,4,5-tetrakisphosphate => D-myo-Inositol 1,4,5-trisphosphate. 1D-myo-Inositol 1,3,4,5-tetrakisphosphate + H2O <=> D-myo-Inositol 1,4,5-trisphosphate + Orthophosphate (R03434, EC 3.1.3.62). Catalysed by multiple inositol-polyphosphate phosphatase / 2,3-bisphosphoglycerate 3-phosphatase: Mipp1 (105233980).
D-Glucose 6-phosphate <=> 1D-myo-Inositol 3-phosphate (R07324, EC 5.5.1.4). Catalysed by myo-inositol-1-phosphate synthase: Inos (105222319).

This pathway is Inositol phosphate metabolism - Bactrocera dorsalis (oriental fruit fly).
KEGG pathway bdr00562
Class: Metabolism > Carbohydrate metabolism

[Modules complete in this genome]
Inositol phosphate metabolism, PI=> PIP2 => Ins(1,4,5)P3 => Ins(1,3,4,5)P4 (M00130)
Inositol phosphate metabolism, Ins(1,3,4,5)P4 => Ins(1,3,4)P3 => myo-inositol (M00131)
